Pyridoxine 5'-phosphate biosynthesis in Mesorhizobium atlanticum

Class: Cofactor biosynthesis. Proteins placed by automatic annotation (unreviewed entries).

Sub-pathway: pyridoxine 5'-phosphate from D-erythrose 4-phosphate
Step 4 of 5: 4-hydroxythreonine-4-phosphate dehydrogenase (EC 1.1.1.262). Genes: pdxA (DPM35_01755, A0A330GXT2)
  4-(phosphooxy)-L-threonine + NAD(+) = 3-amino-2-oxopropyl phosphate + CO2 + NADH [RHEA:32275]
Step 5 of 5: pyridoxine 5'-phosphate synthase (EC 2.6.99.2). Genes: pdxJ (DPM35_10660, A0A330H2K5)
  3-amino-2-oxopropyl phosphate + 1-deoxy-D-xylulose 5-phosphate = pyridoxine 5'-phosphate + phosphate + 2 H2O + H(+) [RHEA:15265]
